EMBL GEMs Sinomonas atrocyanea KCTC 3377: Tyrosine, Tryptophan, and Phenylalanine Metabolism
Organism: Sinomonas atrocyanea KCTC 3377
19 reactions and 29 genes.
The model file names no subsystems; reactions are grouped by the subsystem or pathway that their identifiers have in BiGG, VMH, KEGG or MetaCyc, so a group may be only a fragment of its pathway.

1. 3-deoxy-D-arabino-heptulosonate 7-phosphate synthetase, EC 2.5.1.54
   D-Erythrose 4-phosphate + H2O + Phosphoenolpyruvate -> 2-Dehydro-3-deoxy-D-arabino-heptonate 7-phosphate + Phosphate  (cytosol)
   Genes: WP_066497406.1 or WP_066500034.1

2. 3-dehydroquinate synthase, EC 4.2.3.4
   2-Dehydro-3-deoxy-D-arabino-heptonate 7-phosphate -> 3-Dehydroquinate + Phosphate  (cytosol)
   Genes: WP_066497925.1

3. 3-dehydroquinate dehydratase, irreversible, EC 4.2.1.10
   3-Dehydroquinate -> 3-Dehydroshikimate + H2O  (cytosol)
   Genes: WP_066500141.1

4. Shikimate dehydrogenase, EC 1.1.1.282
   3-Dehydroshikimate + H+ + NADPH <-> NADP+ + Shikimate  (cytosol)
   Genes: WP_066497930.1 or WP_066499144.1 or WP_066501410.1 or WP_066501464.1

5. Shikimate kinase, EC 2.7.1.71
   ATP + Shikimate -> ADP + H+ + Shikimate 5-phosphate  (cytosol)
   Genes: WP_084249451.1

6. 3-phosphoshikimate 1-carboxyvinyltransferase, EC 2.5.1.19
   Phosphoenolpyruvate + Shikimate 5-phosphate <-> 5-O-(1-Carboxyvinyl)-3-phosphoshikimate + Phosphate  (cytosol)
   Genes: WP_066497377.1 or WP_066498636.1

7. Chorismate synthase, EC 4.2.3.5
   5-O-(1-Carboxyvinyl)-3-phosphoshikimate -> Chorismate + Phosphate  (cytosol)
   Genes: WP_066497928.1

8. Anthranilate synthase, EC 4.1.3.27
   Chorismate + L-Glutamine -> Anthranilate + L-Glutamate + H+ + Pyruvate  (cytosol)
   Genes: WP_066497591.1 or WP_066500666.1

9. Anthranilate phosphoribosyltransferase, EC 2.4.2.18
   Anthranilate + 5-Phospho-alpha-D-ribose 1-diphosphate -> Diphosphate + N-(5-Phospho-D-ribosyl)anthranilate  (cytosol)
   Genes: WP_066497804.1

10. Phosphoribosylanthranilate isomerase (irreversible), EC 5.3.1.24
   N-(5-Phospho-D-ribosyl)anthranilate -> 1-(2-Carboxyphenylamino)-1-deoxy-D-ribulose 5-phosphate  (cytosol)
   Genes: WP_066494412.1 or WP_066497288.1

11. Indole-3-glycerol-phosphate synthase, EC 4.1.1.48
   1-(2-Carboxyphenylamino)-1-deoxy-D-ribulose 5-phosphate + H+ -> C'-(3-Indolyl)-glycerol 3-phosphate + CO2 + H2O  (cytosol)
   Genes: WP_066494412.1 or WP_066497595.1

12. Tryptophan synthase (indoleglycerol phosphate), EC 4.2.1.20
   C'-(3-Indolyl)-glycerol 3-phosphate + L-Serine -> Glyceraldehyde 3-phosphate + H2O + L-Tryptophan  (cytosol)
   Genes: WP_066497596.1 and WP_066502301.1

13. Tryptophan synthase (indoleglycerol phosphate), EC 4.2.1.20
   C'-(3-Indolyl)-glycerol 3-phosphate -> Glyceraldehyde 3-phosphate + Indole  (cytosol)
   Genes: WP_066497596.1 and WP_066502301.1

14. Tryptophan synthase (indole), EC 4.2.1.20
   Indole + L-Serine -> H2O + L-Tryptophan  (cytosol)
   Genes: WP_066497596.1 and WP_066502301.1

15. Phenylalanine transaminase, EC 2.6.1.9
   2-Oxoglutarate + L-Phenylalanine <-> L-Glutamate + Phenylpyruvate  (cytosol)
   Genes: WP_066497764.1 or WP_066497855.1 or WP_066499608.1 or WP_066502560.1 or WP_084249653.1 or WP_084249817.1

16. Tyrosine transaminase, EC 2.6.1.1, 2.6.1.5, 2.6.1.57
   2-Oxoglutarate + L-Tyrosine <-> 3-(4-Hydroxyphenyl)pyruvate + L-Glutamate  (cytosol)
   Genes: WP_066497764.1 or WP_066497855.1 or WP_066499608.1 or WP_066502560.1

17. Chorismate mutase, EC 5.4.99.5
   Chorismate -> Prephenate  (cytosol)
   Genes: WP_066498801.1

18. Prephenate dehydrogenase, EC 1.3.1.12
   NAD+ + Prephenate -> 3-(4-Hydroxyphenyl)pyruvate + CO2 + NADH  (cytosol)
   Genes: WP_066497377.1 or WP_066498801.1

19. Prephenate dehydratase, EC 4.2.1.91
   H+ + Prephenate -> CO2 + H2O + Phenylpyruvate  (cytosol)
   Genes: WP_066494508.1 or WP_066498801.1 or WP_066498944.1

Genes: WP_066497804.1, WP_066497591.1, WP_066500666.1, WP_066498801.1, WP_066497928.1, WP_066497406.1, WP_066500034.1, WP_066497925.1, WP_066500141.1, WP_066494412.1, WP_066497595.1, WP_066497764.1, WP_066497855.1, WP_066499608.1, WP_066502560.1, WP_084249653.1, WP_084249817.1, WP_066497377.1, WP_066494508.1, WP_066498944.1, WP_066497288.1, WP_066498636.1, WP_066497930.1, WP_066499144.1, WP_066501410.1, WP_066501464.1, WP_084249451.1, WP_066497596.1, WP_066502301.1